Chromatin organisation > nucleosome remodeling > SWR1 chromatin remodeling complex > SWR1/NuA4-complexes shared module > component ARP4
Panicum hallii, MapMan bin assignment (PLAZA 5.0)

Identifier: 12.4.4.7.1
Parent bin: Chromatin organisation > nucleosome remodeling > SWR1 chromatin remodeling complex > SWR1/NuA4-complexes shared module

Genes assigned to this bin (1):
- Pahal.9G635800
